L-proline biosynthesis in Allocoprococcus comes

Class: Amino-acid biosynthesis. Proteins placed by automatic annotation (unreviewed entries).

Sub-pathway: L-proline from L-glutamate 5-semialdehyde
Step 1 of 1: pyrroline-5-carboxylate reductase (EC 1.5.1.2). Genes: proC (DWX03_10760, A0A174PXF9)
  L-proline + NAD(+) = (S)-1-pyrroline-5-carboxylate + NADH + 2 H(+) [RHEA:14105]
  L-proline + NADP(+) = (S)-1-pyrroline-5-carboxylate + NADPH + 2 H(+) [RHEA:14109]
